# Bacterial secretion system - Corynebacterium heidelbergense
KEGG pathway chei03070
Organism: Corynebacterium heidelbergense (Prokaryotes > Bacteria > Actinomycetota > Corynebacterium)
Projected from a reference pathway through KEGG orthologs, so not all of it need apply to this organism.
Class: Environmental Information Processing > Membrane transport

[Genes]
- CHEID_05430: preprotein translocase subunit SecD [K03072]
- CHEID_09165: preprotein translocase subunit SecE [K03073]
- CHEID_05170: preprotein translocase subunit SecG [K03075]
- CHEID_08900: preprotein translocase subunit SecY [K03076]
- CHEID_05435: preprotein translocase subunit YajC [K03210]
- misCB (CHEID_00530): Membrane protein insertase MisCB precursor [K03217]
- misCA (CHEID_10490): Membrane protein insertase MisCA precursor [K03217]
- CHEID_04700: preprotein translocase subunit SecA [K03070; EC 7.4.2.8]
- CHEID_08255: preprotein translocase subunit SecA [K03070; EC 7.4.2.8]
- ftsY (CHEID_06225): Signal recognition particle receptor FtsY [K03110]
- ffh (CHEID_06215): Signal recognition particle protein [K03106; EC 3.6.5.4]
- CHEID_04890: twin arginine translocase protein A [K03116]
- tatC (CHEID_04885): Sec-independent protein translocase protein TatC [K03118]
